Organism: Trifolium pratense
Source: MapMan bin assignment (PLAZA 5.0)

Genes assigned to this bin (16):
TPR.G12066 TPR.G13715 TPR.G1387 TPR.G17577 TPR.G20099 TPR.G23987 TPR.G25620 TPR.G25622 TPR.G26557 TPR.G27695 TPR.G30282 TPR.G32275 TPR.G32289 TPR.G6042 TPR.G7559 TPR.G7730

MapMan bin: Phytohormone action > auxin > biosynthesis > indole-3-pyruvic acid (IPyA) pathway > flavin-dependent monooxygenase (YUCCA)
Identifier: 11.2.1.1.2
Parent bin: Phytohormone action > auxin > biosynthesis > indole-3-pyruvic acid (IPyA) pathway
